Organism: Brassica oleracea
Source: PlantRegMap
Method: promoter motif matches that lie in conserved elements or pass the FunTFBS conservation filter

Targets with a functional binding site (FunTFBS) (10):
LOC106296803, LOC106301105, LOC106305202, LOC106310134, LOC106312660, LOC106312774, LOC106313994, LOC106314110, LOC106338846, LOC106341634

Targets with a motif in a conserved element (87):
LOC106293916, LOC106293946, LOC106294331, LOC106295034, LOC106295050, LOC106295806, LOC106296170, LOC106296216, LOC106297772, LOC106298806, LOC106300342, LOC106300677, LOC106300803, LOC106302040, LOC106302115, LOC106302208, LOC106302844, LOC106303307, LOC106303514, LOC106304058, LOC106305337, LOC106305512, LOC106305633, LOC106305985, LOC106306147,
LOC106306612, LOC106306791, LOC106306891, LOC106306991, LOC106309050, LOC106309161, LOC106309357, LOC106310472, LOC106310845, LOC106311462, LOC106311967, LOC106312027, LOC106312263, LOC106312852, LOC106313547, LOC106314345, LOC106316304, LOC106316315, LOC106316495, LOC106316527, LOC106316738, LOC106316976, LOC106318712, LOC106318713, LOC106318834,
LOC106319275, LOC106322944, LOC106323830, LOC106324616, LOC106324787, LOC106325077, LOC106325125, LOC106327078, LOC106327108, LOC106327156, LOC106327967, LOC106328891, LOC106328953, LOC106329307, LOC106329983, LOC106331388, LOC106332849, LOC106332977, LOC106333446, LOC106334436, LOC106335382, LOC106336377, LOC106336411, LOC106336931, LOC106337468,
LOC106337881, LOC106339457, LOC106340593, LOC106340994, LOC106341806, LOC106343223, LOC106343835, LOC106344058, TRNAF-GAA, TRNAR-UCG, TRNAW-CCA, TRNAY-GUA

Regulon: LOC106296871 targets
Product: telomere repeat-binding factor 1-like
